tryptophan degradation III (eukaryotic)

Organism: Sorghum bicolor
Source: SorghumCyc 1.0.1 (computationally predicted pathway/genome database)

Identifier: TRYPTOPHAN-DEGRADATION-1
Pathway class: Tryptophan Degradation
Linked pathways: glutaryl-CoA -> glutaryl-CoA degradation
Expected taxonomic range: Fungi; Metazoa
Evidence: computational

Steps:
1. O2 + L-tryptophan => N-formylkynurenine (EC 1.13.11.11; TRYPTOPHAN-2,3-DIOXYGENASE-RXN)
   no enzyme is linked to this step in the database
2. N-formylkynurenine + H2O => kynurenine + formate (EC 3.5.1.9; ARYLFORMAMIDASE-RXN)
   no enzyme is linked to this step in the database
3. O2 + NADPH + kynurenine => H2O + NADP+ + 3-hydroxy-L-kynurenine (EC 1.14.13.9; KYNURENINE-3-MONOOXYGENASE-RXN)
   no enzyme is linked to this step in the database
4. 3-hydroxy-L-kynurenine + H2O => 3-hydroxy-anthranilate + L-alanine (EC 3.7.1.3; 3-HYDROXY-KYNURENINASE-RXN)
   no enzyme is linked to this step in the database
5. O2 + 3-hydroxy-anthranilate => 2-amino-3-carboxymuconate semialdehyde (EC 1.13.11.6; 1.13.11.6-RXN)
   no enzyme is linked to this step in the database
6. 2-amino-3-carboxymuconate semialdehyde => CO2 + 2-aminomuconate semialdehyde (EC 4.1.1.45; AMINO-CARBOXYMUCONATE-SEMIALDEHYDE-RXN)
   enzyme: ankyrin-kinase, putative, expressed, encoded by Sb03g008630.1 (SB03G008630.1), Sb03g030890.1 (SB03G030890.1), Sb03g034440.1 (SB03G034440.1), Sb03g034570.1 (SB03G034570.1), Sb03g042410.1 (SB03G042410.1), Sb02g000740.1 (SB02G000740.1), Sb02g000745.1 (SB02G000745.1), Sb02g011690.1 (SB02G011690.1), Sb02g031600.1 (SB02G031600.1), Sb02g033100.1 (SB02G033100.1), Sb02g039310.1 (SB02G039310.1), Sb02g040300.1 (SB02G040300.1), Sb01g000310.1 (SB01G000310.1), Sb01g046460.1 (SB01G046460.1), Sb01g003640.1 (SB01G003640.1), Sb01g003640.2 (SB01G003640.2), Sb01g003640.3 (SB01G003640.3), Sb01g020230.1 (SB01G020230.1), Sb01g021350.1 (SB01G021350.1), Sb10g005460.1 (SB10G005460.1), Sb10g008270.1 (SB10G008270.1), Sb10g024900.1 (SB10G024900.1), Sb10g025430.1 (SB10G025430.1), Sb09g004060.1 (SB09G004060.1), Sb09g025830.1 (SB09G025830.1), Sb08g003960.1 (SB08G003960.1), Sb08g003960.2 (SB08G003960.2), Sb08g018240.1 (SB08G018240.1), Sb08g020025.1 (SB08G020025.1), Sb08g020040.1 (SB08G020040.1), Sb07g000410.1 (SB07G000410.1), Sb07g006310.1 (SB07G006310.1), Sb07g006320.1 (SB07G006320.1), Sb07g020260.1 (SB07G020260.1), Sb06g027970.1 (SB06G027970.1), Sb06g028150.1 (SB06G028150.1), Sb06g031750.1 (SB06G031750.1), Sb06g031750.2 (SB06G031750.2), Sb06g031750.3 (SB06G031750.3), Sb06g031750.4 (SB06G031750.4), Sb06g033740.1 (SB06G033740.1), Sb05g003840.1 (SB05G003840.1), Sb05g026530.1 (SB05G026530.1), Sb04g001590.1 (SB04G001590.1), Sb04g004950.1 (SB04G004950.1), Sb04g007765.1 (SB04G007765.1), Sb04g007770.1 (SB04G007770.1), Sb04g008690.1 (SB04G008690.1), Sb04g021500.1 (SB04G021500.1), Sb04g024680.1 (SB04G024680.1), Sb04g025550.1 (SB04G025550.1), Sb04g028160.1 (SB04G028160.1), Sb04g035290.1 (SB04G035290.1), Sb04g035290.2 (SB04G035290.2), Sb03g002580.1 (SB03G002580.1)
   enzyme: expressed protein, encoded by Sb06g014260.1 (SB06G014260.1)
7. H2O + NAD+ + 2-aminomuconate semialdehyde => NADH + 2-amino-muconate (EC 1.2.1.32; 1.2.1.32-RXN)
   no enzyme is linked to this step in the database
8. 2-amino-muconate + 2 H2O + NADH => NH(4)OH + α-ketoadipate + NAD+ (EC 1.1.1; 2-AMINOMUCONATE-REDUCTASE-RXN)
   no enzyme is linked to this step in the database
9. α-ketoadipate + NAD+ + coenzyme A => CO2 + NADH + glutaryl-CoA (EC 1.2.1; 2-KETO-ADIPATE-DEHYDROG-RXN)
   no enzyme is linked to this step in the database

Genes (56): Sb03g008630.1, Sb03g030890.1, Sb03g034440.1, Sb03g034570.1, Sb03g042410.1, Sb02g000740.1, Sb02g000745.1, Sb02g011690.1, Sb02g031600.1, Sb02g033100.1, Sb02g039310.1, Sb02g040300.1, Sb01g000310.1, Sb01g046460.1, Sb01g003640.1, Sb01g003640.2, Sb01g003640.3, Sb01g020230.1, Sb01g021350.1, Sb10g005460.1, Sb10g008270.1, Sb10g024900.1, Sb10g025430.1, Sb09g004060.1, Sb09g025830.1, Sb08g003960.1, Sb08g003960.2, Sb08g018240.1, Sb08g020025.1, Sb08g020040.1, Sb07g000410.1, Sb07g006310.1, Sb07g006320.1, Sb07g020260.1, Sb06g014260.1, Sb06g027970.1, Sb06g028150.1, Sb06g031750.1, Sb06g031750.2, Sb06g031750.3, Sb06g031750.4, Sb06g033740.1, Sb05g003840.1, Sb05g026530.1, Sb04g001590.1, Sb04g004950.1, Sb04g007765.1, Sb04g007770.1, Sb04g008690.1, Sb04g021500.1, Sb04g024680.1, Sb04g025550.1, Sb04g028160.1, Sb04g035290.1, Sb04g035290.2, Sb03g002580.1
